Oxidative Phosphorylation in Chloroherpeton thalassium ATCC 35110
Subsystem of EMBL GEMs Chloroherpeton thalassium ATCC 35110, a genome-scale metabolic model of Chloroherpeton thalassium ATCC 35110. It holds 12 reactions and 11 genes.
The model file names no subsystems; reactions are grouped by the subsystem or pathway that their identifiers have in BiGG, VMH, KEGG or MetaCyc, so a group may be only a fragment of its pathway.

1. Hydrogenase (ubiquinone-8: 2 protons) (HYD1)
   2 H+ [cytosol] + H2 [cytosol] + Ubiquinone-8 [cytosol] → Ubiquinol-8 [cytosol] + 2 H+ [extracellular space]
   Genes: WP_012501192.1 and WP_012501193.1 and WP_012501194.1

2. Hydrogenase (ubiquinone-8: 2 protons) (periplasm) (HYD1pp)
   2 H+ [cytosol] + H2 [cytosol] + Ubiquinone-8 [cytosol] → Ubiquinol-8 [cytosol] + 2 H+ [periplasm]
   Genes: WP_012501192.1 and WP_012501193.1 and WP_012501194.1

3. Hydrogenase (menaquinone8: 2 protons) (periplasm) (HYD2pp)
   2 H+ [cytosol] + H2 [cytosol] + Menaquinone 8 [cytosol] → Menaquinol 8 [cytosol] + 2 H+ [periplasm]
   Genes: WP_012501192.1 and WP_012501193.1 and WP_012501194.1

4. NADH dehydrogenase (menaquinone-8 & 0 protons) (NADH10)
   H+ + Menaquinone 8 + NADH → Menaquinol 8 + NAD+  (cytosol)
   Genes: WP_012500045.1

5. NADH dehydrogenase (ubiquinone-8 ) (NADH5)
   H+ + NADH + Ubiquinone-8 → NAD+ + Ubiquinol-8  (cytosol)
   Genes: WP_012500045.1 or WP_012501086.1

6. NADPH Quinone Reductase (Ubiquinone-8) (NADPHQR2)
   H+ + NADPH + Ubiquinone-8 → NADP+ + Ubiquinol-8  (cytosol)
   Genes: WP_083766227.1

7. QRr
   H+ + NADPH + Ubiquinone → NADP+ + Ubiquinol  (cytosol)
   Genes: WP_083766227.1

8. Thioredoxin reductase (NADPH) (TRDR), EC 1.8.1.9
   H+ + NADPH + Oxidized thioredoxin → NADP+ + Reduced thioredoxin  (cytosol)
   Genes: WP_012499813.1 or WP_012500003.1 or WP_012500456.1 or WP_012501060.1 or (WP_012500003.1 and WP_012500456.1) or (WP_012500454.1 and WP_012500456.1)

9. Dimethyl sulfoxide reductase (Demethylmenaquinol 8) (DMSOR2e)
   2-Demethylmenaquinol 8 [cytosol] + Dimethyl sulfoxide [extracellular space] → 2-Demethylmenaquinone 8 [cytosol] + Dimethyl sulfide [extracellular space] + H2O [extracellular space]

10. Hydrogenase (Demethylmenaquinone-8: 2 protons) (HYD3), EC 1.18.99.1
   2-Demethylmenaquinone 8 [cytosol] + 2 H+ [cytosol] + H2 [cytosol] → 2-Demethylmenaquinol 8 [cytosol] + 2 H+ [extracellular space]
   Genes: WP_012501192.1 and WP_012501193.1 and WP_012501194.1

11. Hydrogenase (Demethylmenaquinone-8: 2 protons) (periplasm) (HYD3pp), EC 1.18.99.1
   2-Demethylmenaquinone 8 [cytosol] + 2 H+ [cytosol] + H2 [cytosol] → 2-Demethylmenaquinol 8 [cytosol] + 2 H+ [periplasm]
   Genes: WP_012501192.1 and WP_012501193.1 and WP_012501194.1

12. NADH dehydrogenase (demethylmenaquinone-8 & 0 protons) (NADH9)
   2-Demethylmenaquinone 8 + H+ + NADH → 2-Demethylmenaquinol 8 + NAD+  (cytosol)
   Genes: WP_012500045.1